MapMan bin: Cell cycle organisation > mitosis and meiosis > chromosome segregation > centromere assembly and maintenance > chromosome passenger complex (CPC)
Species: Brachypodium distachyon
Database: MapMan bin assignment (PLAZA 5.0)
Identifier: 13.3.2.2.1
Parent bin: Cell cycle organisation > mitosis and meiosis > chromosome segregation > centromere assembly and maintenance
Child terms with annotated genes: Cell cycle organisation > mitosis and meiosis > chromosome segregation > centromere assembly and maintenance > chromosome passenger complex (CPC) > kinase component beta-AURORA (1); Cell cycle organisation > mitosis and meiosis > chromosome segregation > centromere assembly and maintenance > chromosome passenger complex (CPC) > component INCENP/WYRD (2); Cell cycle organisation > mitosis and meiosis > chromosome segregation > centromere assembly and maintenance > chromosome passenger complex (CPC) > component BORR (1)

Cell cycle organisation > mitosis and meiosis > chromosome segregation > centromere assembly and maintenance > chromosome passenger complex (CPC) > kinase component beta-AURORA (1):
- LOC100822167 (serine/threonine-protein kinase Aurora-3)

Cell cycle organisation > mitosis and meiosis > chromosome segregation > centromere assembly and maintenance > chromosome passenger complex (CPC) > component INCENP/WYRD (2):
LOC100828113 LOC100838737

Cell cycle organisation > mitosis and meiosis > chromosome segregation > centromere assembly and maintenance > chromosome passenger complex (CPC) > component BORR (1):
LOC100830427
